NAD metabolism in Enterobacter cloacae ERR2221114
Subsystem of AGORA2 Enterobacter cloacae ERR2221114, a genome-scale metabolic model of Enterobacter cloacae ERR2221114, version 2.01. It holds 18 reactions and 14 genes.

1. L-aspartate oxidase (ASPO1), EC 1.4.3.16
   L-aspartate + H2O + O2 -> Hydrogen peroxide + Ammonium + Oxaloacetate  (cytosol)
   Genes: ERR2221114.contigs.RAST.CDS.3912

2. L-aspartate oxidase (ASPO5), EC 1.4.3.16
   L-aspartate + Fumarate -> H+ + Iminoaspartate + Succinate  (cytosol)

3. quinolinate synthase (QULNS), EC 4.1.99.-
   Dihydroxyacetone phosphate + Iminoaspartate -> 2 H2O + phosphate + quinolinate(2-)  (cytosol)
   Genes: ERR2221114.contigs.RAST.CDS.4081

4. Nicotinate-Nucleotide Diphosphorylase (Carboxylating) (NNDPR), EC 2.4.2.19
   2 H+ + 5-Phospho-alpha-D-ribose 1-diphosphate + quinolinate(2-) -> CO2 + Nicotinate D-ribonucleotide + Diphosphate  (cytosol)
   Genes: ERR2221114.contigs.RAST.CDS.3460

5. Nicotinate-Nucleotide Adenylyltransferase (NNATr), EC 2.7.7.1, 2.7.7.18
   ATP + H+ + Nicotinate D-ribonucleotide -> Deamino-NAD+ + Diphosphate  (cytosol)
   Genes: ERR2221114.contigs.RAST.CDS.415

6. NAD synthase (nh3) (NADS1), EC 6.3.1.5, 6.3.5.1
   ATP + Deamino-NAD+ + Ammonium -> AMP + H+ + NAD+ + Diphosphate  (cytosol)
   Genes: ERR2221114.contigs.RAST.CDS.2303

7. Nicotinate-nucleotide dimethylbenzimidazole phosphoribosyltransferase (NNDMBRT), EC 2.4.2.21
   5,6-Dimethylbenzimidazole + Nicotinate D-ribonucleotide -> N1-(5-Phospho-alpha-D-ribosyl)-5,6-dimethylbenzimidazole + H+ + Nicotinate  (cytosol)

8. NAPRTase (NAPRT), EC 2.4.2.11
   H+ + Nicotinate + 5-Phospho-alpha-D-ribose 1-diphosphate -> Nicotinate D-ribonucleotide + Diphosphate  (cytosol)
   Genes: ERR2221114.contigs.RAST.CDS.2795

9. Nicotinate D-Ribonucleotide Phosphohydrolase (NT5C), EC 3.1.3.-, 3.1.3.5
   H2O + Nicotinate D-ribonucleotide -> Nicotinate D-ribonucleoside + phosphate  (cytosol)
   Genes: ERR2221114.contigs.RAST.CDS.3045

10. nucleotide phosphatase (NP1_r), EC 2.4.2.1
   H+ + Nicotinate + alpha-D-Ribose 1-phosphate <-> Nicotinate D-ribonucleoside + phosphate  (cytosol)
   Genes: ERR2221114.contigs.RAST.CDS.1510

11. L-aspartate oxidase (ASPO6), EC 1.4.3.16
   L-aspartate + O2 -> Hydrogen peroxide + H+ + Iminoaspartate  (cytosol)
   Genes: ERR2221114.contigs.RAST.CDS.3912

12. NAD Kinase (NADK), EC 2.7.1.23
   ATP + NAD+ -> ADP + H+ + NADP+  (cytosol)
   Genes: ERR2221114.contigs.RAST.CDS.2622

13. NAD kinase (dTTP) (NADK2), EC 2.7.1.23
   dTTP + NAD+ -> dTDP + H+ + NADP+  (cytosol)
   Genes: ERR2221114.contigs.RAST.CDS.2622

14. nicotinamide-nucleotide adenylyltransferase (NMNAT), EC 2.7.7.1, 2.7.7.18
   ATP + H+ + NMN -> NAD+ + Diphosphate  (cytosol)
   Genes: ERR2221114.contigs.RAST.CDS.1505

15. NMN phosphatase (NMNPH), EC 3.1.3.2
   ADP + H+ + NMN -> ATP + N-Ribosylnicotinamide  (cytosol)
   Genes: ERR2221114.contigs.RAST.CDS.1505

16. Purine-Nucleoside Phosphorylase (PNP), EC 2.4.2.-, 2.4.2.1
   phosphate + N-Ribosylnicotinamide <-> H+ + Nicotinamide + alpha-D-Ribose 1-phosphate  (cytosol)
   Genes: ERR2221114.contigs.RAST.CDS.1510

17. nicotinamidase (NNAM), EC 3.5.1.19
   H2O + Nicotinamide -> Nicotinate + Ammonium  (cytosol)
   Genes: ERR2221114.contigs.RAST.CDS.2277

18. NAD(P) transhydrogenase (B-specific) (THD1), EC 1.6.1.1
   NAD+ + NADPH <-> NADH + NADP+  (cytosol)
   Genes: ERR2221114.contigs.RAST.CDS.2863 or ERR2221114.contigs.RAST.CDS.2460 or ERR2221114.contigs.RAST.CDS.2461